Lelliottia_amnigena_S32_bc32__testmultiplegenomes_RAST_fbamodel_SEED_model (TheMEMOLab/SalmonMicrobialGenomeAtlas_SMGA): Nicotinate and nicotinamide metabolism
Organism: Lelliottia amnigena
18 reactions and 34 genes.
The model file names no subsystems; reactions are grouped by the subsystem or pathway that their identifiers have in BiGG, VMH, KEGG or MetaCyc, so a group may be only a fragment of its pathway.

- NAD + NADPH => NADH + NADP in the cytosol_0. NADPH:NAD+ oxidoreductase (B-specific) (EC 1.6.1.1, 1.6.1.2, 1.6.1.3), encoded by (Lelliottia_amnigena_S32_bc32__testmultiplegenomes.RAST.CDS.251 or Lelliottia_amnigena_S32_bc32__testmultiplegenomes.RAST.CDS.252) or Lelliottia_amnigena_S32_bc32__testmultiplegenomes.RAST.CDS.2804 or (Lelliottia_amnigena_S32_bc32__testmultiplegenomes.RAST.CDS.251 or Lelliottia_amnigena_S32_bc32__testmultiplegenomes.RAST.CDS.252) or (Lelliottia_amnigena_S32_bc32__testmultiplegenomes.RAST.CDS.249 or Lelliottia_amnigena_S32_bc32__testmultiplegenomes.RAST.CDS.250).
- ATP + NAD <=> NADP + ADP + H+ in the cytosol_0. ATP:NAD+ 2'-phosphotransferase (EC 2.7.1.23), encoded by Lelliottia_amnigena_S32_bc32__testmultiplegenomes.RAST.CDS.4158.
- H2O + NAD => AMP + 2 H+ + Nicotinamide ribonucleotide in the cytosol_0. NAD+ phosphohydrolase (EC 3.6.1.22, 3.6.1.9), encoded by Lelliottia_amnigena_S32_bc32__testmultiplegenomes.RAST.CDS.2325 or Lelliottia_amnigena_S32_bc32__testmultiplegenomes.RAST.CDS.2326.
- H2O + Nicotinamide ribonucleotide => Phosphate + N-Ribosylnicotinamide in the cytosol_0. Nicotinamide ribonucleotide phosphohydrolase (EC 3.1.3.5), encoded by Lelliottia_amnigena_S32_bc32__testmultiplegenomes.RAST.CDS.2248 or (Lelliottia_amnigena_S32_bc32__testmultiplegenomes.RAST.CDS.925 or Lelliottia_amnigena_S32_bc32__testmultiplegenomes.RAST.CDS.924 or Lelliottia_amnigena_S32_bc32__testmultiplegenomes.RAST.CDS.1413) or (Lelliottia_amnigena_S32_bc32__testmultiplegenomes.RAST.CDS.3941 or Lelliottia_amnigena_S32_bc32__testmultiplegenomes.RAST.CDS.3940).
- Phosphate + N-Ribosylnicotinamide <=> H+ + Nicotinamide + Ribose 1-phosphate in the cytosol_0. N-Ribosylnicotinamide:orthophosphate ribosyltransferase (EC 2.4.2.1), encoded by Lelliottia_amnigena_S32_bc32__testmultiplegenomes.RAST.CDS.1880.
- H2O + Nicotinamide => NH3 + Niacin in the cytosol_0. Nicotinamide amidohydrolase (EC 3.5.1.19, 3.5.1.4), encoded by Lelliottia_amnigena_S32_bc32__testmultiplegenomes.RAST.CDS.548.
- H2O + ATP + PRPP + Niacin => ADP + Phosphate + PPi + H+ + Nicotinate ribonucleotide in the cytosol_0. nicotinic acid mononucleotide pyrophosphorylase (EC 2.4.2.11, 6.3.4.21), encoded by Lelliottia_amnigena_S32_bc32__testmultiplegenomes.RAST.CDS.858.
- H2O + Nicotinate ribonucleotide => Phosphate + Nicotinate D-ribonucleoside in the cytosol_0. Nicotinate D-ribonucleotide phosphohydrolase (EC 3.1.3.5), encoded by (Lelliottia_amnigena_S32_bc32__testmultiplegenomes.RAST.CDS.3940 or Lelliottia_amnigena_S32_bc32__testmultiplegenomes.RAST.CDS.3941) or (Lelliottia_amnigena_S32_bc32__testmultiplegenomes.RAST.CDS.924 or Lelliottia_amnigena_S32_bc32__testmultiplegenomes.RAST.CDS.925 or Lelliottia_amnigena_S32_bc32__testmultiplegenomes.RAST.CDS.1413) or (Lelliottia_amnigena_S32_bc32__testmultiplegenomes.RAST.CDS.3940 or Lelliottia_amnigena_S32_bc32__testmultiplegenomes.RAST.CDS.3941 or Lelliottia_amnigena_S32_bc32__testmultiplegenomes.RAST.CDS.4307 or Lelliottia_amnigena_S32_bc32__testmultiplegenomes.RAST.CDS.2828).
- Phosphate + Nicotinate D-ribonucleoside <=> H+ + Niacin + Ribose 1-phosphate in the cytosol_0. Nicotinate D-ribonucleoside:orthophosphate ribosyltransferase (EC 2.4.2.1), encoded by Lelliottia_amnigena_S32_bc32__testmultiplegenomes.RAST.CDS.1880.
- PPi + Nicotinate ribonucleotide <=> PRPP + Niacin in the cytosol_0. Nicotinate D ribonucleotide diphosphate phosphoribosyltransferase (EC 2.4.2.11), encoded by Lelliottia_amnigena_S32_bc32__testmultiplegenomes.RAST.CDS.858.
- H+ + PRPP + Quinolinate => CO2 + PPi + Nicotinate ribonucleotide in the cytosol_0. Nicotinate nucleotide pyrophosphate phosphoribosyltransferase carboxylating (EC 2.4.2.19), encoded by Lelliottia_amnigena_S32_bc32__testmultiplegenomes.RAST.CDS.1746 or Lelliottia_amnigena_S32_bc32__testmultiplegenomes.RAST.CDS.1745.
- H2O + Nicotinamide ribonucleotide <=> NH3 + Nicotinate ribonucleotide in the cytosol_0. Nicotinamide-D-ribonucleotide amidohydrolase (EC 3.5.1.42), encoded by Lelliottia_amnigena_S32_bc32__testmultiplegenomes.RAST.CDS.3993 or Lelliottia_amnigena_S32_bc32__testmultiplegenomes.RAST.CDS.4044.
- ATP + Nicotinate ribonucleotide <=> PPi + Deamido-NAD in the cytosol_0. ATP:nicotinamide-nucleotide adenylyltransferase (EC 2.7.7.1, 2.7.7.18), encoded by Lelliottia_amnigena_S32_bc32__testmultiplegenomes.RAST.CDS.1180.
- ATP + NH3 + Deamido-NAD => NAD + PPi + AMP + 2 H+ in the cytosol_0. deamido NAD plus ammonia ligase AMP forming (EC 6.3.1.5, 6.3.5.1), encoded by Lelliottia_amnigena_S32_bc32__testmultiplegenomes.RAST.CDS.509 or Lelliottia_amnigena_S32_bc32__testmultiplegenomes.RAST.CDS.507 or Lelliottia_amnigena_S32_bc32__testmultiplegenomes.RAST.CDS.508.
- ATP + N-Ribosylnicotinamide => ADP + H+ + Nicotinamide ribonucleotide in the cytosol_0. ATP:N-ribosylnicotinamide 5'-phosphotransferase (EC 2.7.1.22), encoded by Lelliottia_amnigena_S32_bc32__testmultiplegenomes.RAST.CDS.1871 or Lelliottia_amnigena_S32_bc32__testmultiplegenomes.RAST.CDS.1870.
- ATP + Nicotinamide ribonucleotide => NAD + PPi in the cytosol_0. ATP:nicotinamide-nucleotide adenylyltransferase (EC 2.7.7.1, 2.7.7.18), encoded by (Lelliottia_amnigena_S32_bc32__testmultiplegenomes.RAST.CDS.1870 or Lelliottia_amnigena_S32_bc32__testmultiplegenomes.RAST.CDS.1871) or Lelliottia_amnigena_S32_bc32__testmultiplegenomes.RAST.CDS.1180.
- O2 + L-Aspartate => H2O2 + H+ + Iminoaspartate in the cytosol_0. L aspartate oxygen oxidoreductase (EC 1.4.3.16), encoded by Lelliottia_amnigena_S32_bc32__testmultiplegenomes.RAST.CDS.4212 or Lelliottia_amnigena_S32_bc32__testmultiplegenomes.RAST.CDS.4214 or Lelliottia_amnigena_S32_bc32__testmultiplegenomes.RAST.CDS.4211 or Lelliottia_amnigena_S32_bc32__testmultiplegenomes.RAST.CDS.4213.
- Glycerone-phosphate + Iminoaspartate => 2 H2O + Phosphate + Quinolinate in the cytosol_0. glycerone phosphate iminosuccinate alkyltransferase cyclizing (EC 2.5.1.72), encoded by Lelliottia_amnigena_S32_bc32__testmultiplegenomes.RAST.CDS.1093.

Genes: Lelliottia_amnigena_S32_bc32__testmultiplegenomes.RAST.CDS.251, Lelliottia_amnigena_S32_bc32__testmultiplegenomes.RAST.CDS.252, Lelliottia_amnigena_S32_bc32__testmultiplegenomes.RAST.CDS.2804, Lelliottia_amnigena_S32_bc32__testmultiplegenomes.RAST.CDS.249, Lelliottia_amnigena_S32_bc32__testmultiplegenomes.RAST.CDS.250, Lelliottia_amnigena_S32_bc32__testmultiplegenomes.RAST.CDS.4158, Lelliottia_amnigena_S32_bc32__testmultiplegenomes.RAST.CDS.1093, Lelliottia_amnigena_S32_bc32__testmultiplegenomes.RAST.CDS.3940, Lelliottia_amnigena_S32_bc32__testmultiplegenomes.RAST.CDS.3941, Lelliottia_amnigena_S32_bc32__testmultiplegenomes.RAST.CDS.924, Lelliottia_amnigena_S32_bc32__testmultiplegenomes.RAST.CDS.925, Lelliottia_amnigena_S32_bc32__testmultiplegenomes.RAST.CDS.1413, Lelliottia_amnigena_S32_bc32__testmultiplegenomes.RAST.CDS.4307, Lelliottia_amnigena_S32_bc32__testmultiplegenomes.RAST.CDS.2828, Lelliottia_amnigena_S32_bc32__testmultiplegenomes.RAST.CDS.2248, Lelliottia_amnigena_S32_bc32__testmultiplegenomes.RAST.CDS.3993, Lelliottia_amnigena_S32_bc32__testmultiplegenomes.RAST.CDS.4044, Lelliottia_amnigena_S32_bc32__testmultiplegenomes.RAST.CDS.1746, Lelliottia_amnigena_S32_bc32__testmultiplegenomes.RAST.CDS.1745, Lelliottia_amnigena_S32_bc32__testmultiplegenomes.RAST.CDS.548, Lelliottia_amnigena_S32_bc32__testmultiplegenomes.RAST.CDS.1180, Lelliottia_amnigena_S32_bc32__testmultiplegenomes.RAST.CDS.1880, Lelliottia_amnigena_S32_bc32__testmultiplegenomes.RAST.CDS.1870, Lelliottia_amnigena_S32_bc32__testmultiplegenomes.RAST.CDS.1871, Lelliottia_amnigena_S32_bc32__testmultiplegenomes.RAST.CDS.858, Lelliottia_amnigena_S32_bc32__testmultiplegenomes.RAST.CDS.2325, Lelliottia_amnigena_S32_bc32__testmultiplegenomes.RAST.CDS.2326, Lelliottia_amnigena_S32_bc32__testmultiplegenomes.RAST.CDS.4212, Lelliottia_amnigena_S32_bc32__testmultiplegenomes.RAST.CDS.4214, Lelliottia_amnigena_S32_bc32__testmultiplegenomes.RAST.CDS.4211, Lelliottia_amnigena_S32_bc32__testmultiplegenomes.RAST.CDS.4213, Lelliottia_amnigena_S32_bc32__testmultiplegenomes.RAST.CDS.509, Lelliottia_amnigena_S32_bc32__testmultiplegenomes.RAST.CDS.507, Lelliottia_amnigena_S32_bc32__testmultiplegenomes.RAST.CDS.508